Organism: Helicobacter cholecystus. Proteins placed by automatic annotation (unreviewed entries).

Member: demethylmenaquinone methyltransferase (EC 2.1.1.163). Genes: menG (CQA62_04030, A0A3D8IWL9)
  a 2-demethylmenaquinol + S-adenosyl-L-methionine = a menaquinol + S-adenosyl-L-homocysteine + H(+) [RHEA:42640]

Pathway: ubiquinone biosynthesis (cofactor biosynthesis) in Helicobacter cholecystus.
